Pathway: Carbon fixation pathways in prokaryotes - Flavobacterium johnsoniae UW101
KEGG pathway fjo00720
Organism: Flavobacterium johnsoniae UW101 (Prokaryotes > Bacteria > Bacteroidota > Flavobacterium)
Genes are placed on KEGG's reference pathway by orthology. The organism may not use every step.
Class: Metabolism > Energy metabolism

[Phosphate acetyltransferase-acetate kinase pathway, acetyl-CoA => acetate (module M00579, complete in this genome)]
1. Acetyl-CoA <=> Acetyl phosphate. Acetyl-CoA + Orthophosphate <=> CoA + Acetyl phosphate (R00230, EC 2.3.1.8). Catalysed by phosphate acetyltransferase: Fjoh_3529.
2. Acetyl phosphate <=> Acetate. ATP + Acetate <=> ADP + Acetyl phosphate (R00315, EC 2.7.2.1). Catalysed by acetate kinase: Fjoh_3528.

[Reductive citrate cycle (Arnon-Buchanan cycle) (module M00173, partly present)]
1. Acetyl-CoA => Pyruvate. Reaction R01196 or R10866. No gene is listed for this step.
2. Pyruvate => Phosphoenolpyruvate. Reaction R00199 or R00206. No gene is listed for this step.
3. Phosphoenolpyruvate => Oxaloacetate. Orthophosphate + Oxaloacetate <=> H2O + Phosphoenolpyruvate + CO2 (R00345, EC 4.1.1.31). Catalysed by phosphoenolpyruvate carboxylase: Fjoh_2806.
4. Oxaloacetate => (S)-Malate. (S)-Malate + NAD+ <=> Oxaloacetate + NADH + H+ (R00342, EC 1.1.1.37). Catalysed by malate dehydrogenase: Fjoh_2255.
5. (S)-Malate <=> Fumarate. (S)-Malate <=> Fumarate + H2O (R01082, EC 4.2.1.2). Catalysed by fumarate hydratase, class I: Fjoh_0881; fumarate hydratase, class II: fumC (Fjoh_4786).
6. Fumarate <=> Succinate. Quinone + Succinate <=> Hydroquinone + Fumarate (R02164, EC 1.3.5.1). Catalysed by succinate dehydrogenase flavoprotein subunit: Fjoh_0676, Fjoh_3325; succinate dehydrogenase iron-sulfur subunit: Fjoh_0675, Fjoh_3326; succinate dehydrogenase cytochrome b subunit: Fjoh_0677.
7. Succinate => Succinyl-CoA. ATP + Succinate + CoA <=> ADP + Orthophosphate + Succinyl-CoA (R00405, EC 6.2.1.5). Catalysed by succinyl-CoA synthetase alpha subunit: Fjoh_2898; succinyl-CoA synthetase beta subunit: Fjoh_2162.
8. Succinyl-CoA => 2-Oxoglutarate. Reaction R01197. No gene is listed for this step.
9. 2-Oxoglutarate => Isocitrate. Isocitrate + NADP+ <=> 2-Oxoglutarate + CO2 + NADPH + H+ (R00267, EC 1.1.1.42). Catalysed by isocitrate dehydrogenase: Fjoh_2181.
10. Isocitrate => cis-Aconitate. Isocitrate <=> cis-Aconitate + H2O (R01900, EC 4.2.1.3). Catalysed by aconitate hydratase: Fjoh_1952; aconitate hydratase 2 / 2-methylisocitrate dehydratase: Fjoh_1951.
11. cis-Aconitate => Citrate. Citrate <=> cis-Aconitate + H2O (R01325, EC 4.2.1.3). Catalysed by aconitate hydratase: Fjoh_1952; aconitate hydratase 2 / 2-methylisocitrate dehydratase: Fjoh_1951.
12. Citrate => (3S)-Citryl-CoA. Reaction R01322. No gene is listed for this step.
13. (3S)-Citryl-CoA => Oxaloacetate + Acetyl-CoA. Reaction R00354. No gene is listed for this step.

[Further reactions]
  Acetyl-CoA => Malonyl-CoA. ATP + Acetyl-CoA + HCO3- <=> ADP + Orthophosphate + Malonyl-CoA (R00742, EC 6.4.1.2). Catalysed by acetyl-CoA carboxylase, biotin carboxylase subunit: Fjoh_0644; acetyl-CoA carboxylase carboxyl transferase subunit alpha: Fjoh_0042; acetyl-CoA carboxylase carboxyl transferase subunit beta: Fjoh_1462; acetyl-CoA carboxylase biotin carboxyl carrier protein: Fjoh_0645.
  (S)-Methylmalonyl-CoA => (R)-Methylmalonyl-CoA. (R)-Methylmalonyl-CoA <=> (S)-Methylmalonyl-CoA (R02765, EC 5.1.99.1). Catalysed by methylmalonyl-CoA/ethylmalonyl-CoA epimerase: Fjoh_0659, Fjoh_3188.
  (R)-Methylmalonyl-CoA <=> Succinyl-CoA (R00833, EC 5.4.99.2). Catalysed by methylmalonyl-CoA mutase: Fjoh_0013, Fjoh_0014.
  Acetoacetyl-CoA => Acetyl-CoA. 2 Acetyl-CoA <=> CoA + Acetoacetyl-CoA (R00238, EC 2.3.1.9). Catalysed by acetyl-CoA C-acetyltransferase: Fjoh_3321, Fjoh_4612.
  10-Formyltetrahydrofolate => 5,10-Methenyltetrahydrofolate. 5,10-Methenyltetrahydrofolate + H2O <=> 10-Formyltetrahydrofolate + H+ (R01655, EC 3.5.4.9). Catalysed by methylenetetrahydrofolate dehydrogenase (NADP+) / methenyltetrahydrofolate cyclohydrolase: Fjoh_0243.
  5,10-Methenyltetrahydrofolate => 5,10-Methylenetetrahydrofolate. 5,10-Methylenetetrahydrofolate + NADP+ <=> 5,10-Methenyltetrahydrofolate + NADPH (R01220, EC 1.5.1.5). Catalysed by methylenetetrahydrofolate dehydrogenase (NADP+) / methenyltetrahydrofolate cyclohydrolase: Fjoh_0243.
  5,10-Methylenetetrahydrofolate => 5-Methyltetrahydrofolate. 5-Methyltetrahydrofolate + NAD+ <=> 5,10-Methylenetetrahydrofolate + NADH + H+ (R07168, EC 1.5.1.54). Catalysed by methylenetetrahydrofolate reductase (NADH): Fjoh_1511.
  Acetate => Acetyl-CoA. ATP + Acetate + CoA <=> AMP + Diphosphate + Acetyl-CoA (R00235, EC 6.2.1.1). Catalysed by acetyl-CoA synthetase: Fjoh_2859.

[Modules complete in this genome]
  Phosphate acetyltransferase-acetate kinase pathway, acetyl-CoA => acetate (M00579)
